phosphatidate metabolism, as a signaling molecule

Organism: Zea mays B97
Source: MaizeGDB_E2P2_B97 E2P2 pathway table (computationally predicted pathway/genome database)

Reaction steps:
1. a 1,2-diacyl-sn-glycerol 3-diphosphate + H2O => a phosphatidate + phosphate + H+ (EC 3.6.1.75; RXN-11277)
   no enzyme is linked to this step in the database
   follows step 5
2. a 1-phosphatidyl-1D-myo-inositol 4,5-bisphosphate + H2O => a 1,2-diacyl-sn-glycerol + D-myo-inositol (1,4,5)-trisphosphate + H+ (EC 3.1.4.11; 3.1.4.11-RXN)
   enzyme: phosphoinositide phospholipase C, encoded by Zm00018ab014100, Zm00018ab114880, Zm00018ab238080, Zm00018ab238110, Zm00018ab412670
3. ATP + a 1,2-diacyl-sn-glycerol => H+ + a phosphatidate + ADP (EC 2.7.1.107; DIACYLGLYKIN-RXN)
   enzyme: diacylglycerol kinase (ATP), encoded by Zm00018ab002040, Zm00018ab021150, Zm00018ab021690, Zm00018ab031280, Zm00018ab071420, Zm00018ab074590, Zm00018ab103300, Zm00018ab104560, Zm00018ab156300, Zm00018ab268420, Zm00018ab332540, Zm00018ab390130, Zm00018ab430890, Zm00018ab432650, Zm00018ab432780
4. a phosphatidylcholine + H2O => a phosphatidate + choline + H+ (EC 3.1.4.4; PHOSCHOL-RXN)
   enzyme: phospholipase D, encoded by Zm00018ab001510, Zm00018ab019880, Zm00018ab022480, Zm00018ab041510, Zm00018ab099630, Zm00018ab102070, Zm00018ab106640, Zm00018ab126510, Zm00018ab129890, Zm00018ab151620, Zm00018ab186560, Zm00018ab186570, Zm00018ab239280, Zm00018ab241020, Zm00018ab245750, Zm00018ab288090, Zm00018ab288390, Zm00018ab296810, Zm00018ab299480, Zm00018ab300370, Zm00018ab342300, Zm00018ab347670, Zm00018ab352930, Zm00018ab356720, Zm00018ab404240, Zm00018ab410670
5. a phosphatidate + ATP <=> a 1,2-diacyl-sn-glycerol 3-diphosphate + ADP (EC 2.7.4; RXN-13336)
   no enzyme is linked to this step in the database
   follows step 1, 3

Genes (46): Zm00018ab014100, Zm00018ab114880, Zm00018ab238080, Zm00018ab238110, Zm00018ab412670, Zm00018ab002040, Zm00018ab021150, Zm00018ab021690, Zm00018ab031280, Zm00018ab071420, Zm00018ab074590, Zm00018ab103300, Zm00018ab104560, Zm00018ab156300, Zm00018ab268420, Zm00018ab332540, Zm00018ab390130, Zm00018ab430890, Zm00018ab432650, Zm00018ab432780, Zm00018ab001510, Zm00018ab019880, Zm00018ab022480, Zm00018ab041510, Zm00018ab099630, Zm00018ab102070, Zm00018ab106640, Zm00018ab126510, Zm00018ab129890, Zm00018ab151620, Zm00018ab186560, Zm00018ab186570, Zm00018ab239280, Zm00018ab241020, Zm00018ab245750, Zm00018ab288090, Zm00018ab288390, Zm00018ab296810, Zm00018ab299480, Zm00018ab300370, Zm00018ab342300, Zm00018ab347670, Zm00018ab352930, Zm00018ab356720, Zm00018ab404240, Zm00018ab410670

Identifier: PWY-7039
Synonyms: PA metabolism
Pathway class: Phospholipid Biosynthesis
Evidence in the reference record: computational

Summary (from the reference record of this pathway):
Phosphatidate (PA) is an intermediate in structural lipid biosynthesis (see phospholipid biosynthesis II and triacylglycerol biosynthesis). PA has also emerged as an important second messenger in plants as it was known for animals. In plants, PA is rapidly and transiently generated in response to a number of biotic (pathogens) and abiotic (such as cold and salt stress) stimulates (reviewed in [PMID 16023886]). Using a so-called differential labeling method, it was shown that there are two pathways, the phospholipase C and diacylglycerol kinase pathway (PLC pathway), and the phospholipase D pathway (PLD pathway), that generate PA as a signaling molecule in response to environmental signals (reviewed in [PMID 19394438]). In the PLC pathway, phosphatidylinositol-4,5-bisphosphate, derived from phosphatidylinositol, is converted to diacylglycerol which is rapidly phosphorylated to PA. In the PLD pathway, PA is directly formed from structural lipid phosphatidylcholine. The two pathways are differentially activated in response to different stimulates [PMID 16023886]. Once formed, PA can be further converted to diacylglycerol pyrophosphate (DGPP) by PA kinase (reviewed in [PMID 16469533]). This is a possible mechanism in PA attenuation. Interestingly, mammals do not seem to have PA kinase activity.
